Organism: Phascolarctos cinereus. Proteins placed by automatic annotation (unreviewed entries).

Sub-pathway: L-serine from 3-phospho-D-glycerate
Step 1 of 3: phosphoglycerate dehydrogenase (EC 1.1.1.95). Genes: LOC110219689 (A0A6P5LKW7)
  (2R)-3-phosphoglycerate + NAD(+) = 3-phosphooxypyruvate + NADH + H(+) [RHEA:12641]
Step 2 of 3: phosphoserine transaminase (EC 2.6.1.52). Genes: PSAT1 (A0A6P5KZ71)
  O-phospho-L-serine + 2-oxoglutarate = 3-phosphooxypyruvate + L-glutamate [RHEA:14329]
Step 3 of 3: phosphoserine phosphatase (EC 3.1.3.3). Genes: PSPH (A0A6P5M276)
  O-phospho-D-serine + H2O = D-serine + phosphate [RHEA:24873]
  O-phospho-L-serine + H2O = L-serine + phosphate [RHEA:21208]

Pathway: L-serine biosynthesis (amino-acid biosynthesis) in Phascolarctos cinereus.
